L-threonine biosynthesis in Halodesulfurarchaeum formicicum

Class: Amino-acid biosynthesis. Proteins placed by automatic annotation (unreviewed entries).

Sub-pathway: L-threonine from L-aspartate
Step 1 of 5: aspartate kinase (EC 2.7.2.4). Genes: lysC (HSR6_0006, A0A1D8S1I9)
  L-aspartate + ATP = 4-phospho-L-aspartate + ADP [RHEA:23776]
Step 4 of 5: homoserine kinase (EC 2.7.1.39). Genes: thrB (HSR6_0364, A0A1J1A9L7)
  L-homoserine + ATP = O-phospho-L-homoserine + ADP + H(+) [RHEA:13985]
Step 5 of 5: threonine synthase (EC 4.2.3.1). Genes: thrC2 (HSR6_1091, A0A1J1ACD4), thrC4 (HSR6_2134, A0A1J1AG22)
  O-phospho-L-homoserine + H2O = L-threonine + phosphate [RHEA:10840]

Not placed at a step:
Other members. Genes: HSR6_1631 (A0A1D8S5V6)
